# Benzoate degradation - Paucilactobacillus hokkaidonensis
KEGG pathway lho00362
Organism: Paucilactobacillus hokkaidonensis (Prokaryotes > Bacteria > Bacilli > Paucilactobacillus)
Projected from a reference pathway through KEGG orthologs, so not all of it need apply to this organism.
Only part of this genome's gene assignments is listed here.
Class: Metabolism > Xenobiotics biodegradation and metabolism

[Reactions]
* 2-Hydroxymuconate <=> gamma-Oxalocrotonate (R03966, EC 5.3.2.6). Catalysed by 4-oxalocrotonate tautomerase: LOOC260_110600.
* 2-Carboxy-2,5-dihydro-5-oxofuran-2-acetate <=> 2-Oxo-2,3-dihydrofuran-5-acetate. 2-Carboxy-2,5-dihydro-5-oxofuran-2-acetate <=> 2-Oxo-2,3-dihydrofuran-5-acetate + CO2 (R03470, EC 4.1.1.44). Catalysed by 4-carboxymuconolactone decarboxylase: LOOC260_112480, LOOC260_118030.
